Organism: Neomoorella glycerini. Proteins placed by automatic annotation (unreviewed entries).

Sub-pathway: UDP-N-acetyl-alpha-D-glucosamine from N-acetyl-alpha-D-glucosamine 1-phosphate
Step 1 of 1: UDP-N-acetylglucosamine diphosphorylase (EC 2.7.7.23); glucosamine-1-phosphate N-acetyltransferase (EC 2.3.1.157). Genes: glmU_2 (MGLY_14240, A0A6I5ZQJ3)
  N-acetyl-alpha-D-glucosamine 1-phosphate + UTP + H(+) = UDP-N-acetyl-alpha-D-glucosamine + diphosphate [RHEA:13509]
  alpha-D-glucosamine 1-phosphate + acetyl-CoA = N-acetyl-alpha-D-glucosamine 1-phosphate + CoA + H(+) [RHEA:13725]

Pathway: UDP-N-acetyl-alpha-D-glucosamine biosynthesis (nucleotide-sugar biosynthesis) in Neomoorella glycerini.
